AMP biosynthesis via salvage pathway in Mesobacillus foraminis

Class: Purine metabolism. Proteins placed by automatic annotation (unreviewed entries).

Sub-pathway: AMP from ADP
Step 1 of 1: adenylate kinase (EC 2.7.4.3). Genes: adk (EV146_11724, A0A4R2B1H5)
  AMP + ATP = 2 ADP [RHEA:12973]

Sub-pathway: AMP from adenine
Step 1 of 1: adenine phosphoribosyltransferase (EC 2.4.2.7). Genes: apt (EV146_107298, A0A4R2BDU8)
  AMP + diphosphate = 5-phospho-alpha-D-ribose 1-diphosphate + adenine [RHEA:16609]
